Asparagine biosynthesis in Streptococcus thermophilus JIM 8232

Genome GCF_000253395.1 (Bacilli); 1 of 2 orthologous groups present.

- AsnA, Asparagine synthetase A (COG2502; EC 6.3.1.1): STH8232_RS02155 (WP_011226888.1, 330 aa)
  L-aspartate + NH4(+) + ATP = L-asparagine + AMP + diphosphate + H(+)
Not found in this genome: AsnB (COG0367)
